Organism: Chinchilla lanigera
Source: Rat Genome Database Pathway Ontology annotations
Evidence codes: ISO sequence orthology

Genes annotated directly: ISO from SMPDB (17):
- Gnpnat1 (glucosamine-phosphate N-acetyltransferase 1)
- Hk1 (hexokinase 1)
- Amdhd2 (amidohydrolase domain containing 2)
- Pgm3 (phosphoglucomutase 3)
- Npl (N-acetylneuraminate pyruvate lyase)
- Renbp (renin binding protein)
- Gne (glucosamine (UDP-N-acetyl)-2-epimerase/N-acetylmannosamine kinase)
- Nagk (N-acetylglucosamine kinase)
- Hexa (hexosaminidase subunit alpha)
- Uap1 (UDP-N-acetylglucosamine pyrophosphorylase 1)
- Cmas (cytidine monophosphate N-acetylneuraminic acid synthetase)
- Slc17a5 (solute carrier family 17 member 5)
- Nanp (N-acetylneuraminic acid phosphatase)
- Nans (N-acetylneuraminate synthase)
- Chit1 (chitinase 1)
- Gfpt1 (glutamine--fructose-6-phosphate transaminase 1)
- Gnpda1 (glucosamine-6-phosphate deaminase 1)

Pathway: french type sialuria pathway
Alterations in the biosynthetic pathway of sialic acid (N-acetylneuraminic acid) lead to its excessive accumulation in the urine, resulting in several phenotypes.
Identifier: PW:0001702
Synonyms: french type sialuria disease pathway
Parent terms: is a sialic acid storage disease pathway
